Tryptophan metabolism - Corynebacterium coyleae
KEGG pathway ccoy00380
Organism: Corynebacterium coyleae (Prokaryotes > Bacteria > Actinomycetota > Corynebacterium)
The steps and any description are KEGG's general ones. This genome's genes are matched to them by orthology.
Class: Metabolism > Amino acid metabolism

## Reactions
3-Hydroxyanthranilate => Cinnavalininate. 2 3-Hydroxyanthranilate + 4 Oxygen <=> Cinnavalininate + 2 Superoxide + 2 Hydrogen peroxide + 2 H+ (R02670, EC 1.11.1.6). Catalysed by catalase: katA (CCOY_00165).
(Indol-3-yl)acetamide => Indole-3-acetate. (Indol-3-yl)acetamide + H2O <=> Indole-3-acetate + Ammonia (R03096, EC 3.5.1.4). Catalysed by amidase: fmdA (CCOY_11905).
2-Oxoadipate => Glutaryl-CoA. 2-Oxoadipate + CoA + NAD+ <=> Glutaryl-CoA + CO2 + NADH + H+ (R01933, EC 1.2.1.-). Catalysed by dihydrolipoyl dehydrogenase: lpd (CCOY_01060).
Glutaryl-CoA => Crotonoyl-CoA. Glutaryl-CoA + Electron-transferring flavoprotein <=> Crotonoyl-CoA + Reduced electron-transferring flavoprotein + CO2 (R02488, EC 1.3.8.6). Catalysed by glutaryl-CoA dehydrogenase: acdA (CCOY_11345).
